# Btaf1
Organism: Mus musculus (translated from human by orthology)
Identifier: E9QAE3

Regulation collected from pathway and interaction resources:
- Drap1 (Dr1-associated corepressor) activates Btaf1 [SIGNOR; PMID 15509807]